# Cellular respiration > glycolysis > methylglyoxal degradation > lactoyl-glutathione lyase (GLX1)

Organism: Chara braunii
Source: MapMan bin assignment (PLAZA 5.0)

Genes assigned to this bin (3):
- CBR_g8005
- CBR_g8002
- CBR_g48006

Identifier: 2.1.2.1
Parent bin: Cellular respiration > glycolysis > methylglyoxal degradation
